Reactions with no subsystem in Chordaria linearis (part 7 of 11)
Subsystem of phaeogem Chordaria linearis, a genome-scale metabolic model of Chordaria linearis. It holds 1128 reactions and 3360 genes.

654. RXN-13225
   3 S-adenosyl-L-methionine + an N-terminal-(A/S)PK-[protein] => 3 S-adenosyl-L-homocysteine + an N terminal N,N,N-trimethyl-(A/S)PK-[protein] + 3 H+  (cytosol)
   Genes: C_linearis_contig43_10680_1

655. RXN-13226
   2 S-adenosyl-L-methionine + an N-terminal-PPK-[protein] => 2 H+ + 2 S-adenosyl-L-homocysteine + an N terminal N,N-dimethyl-PPK-[protein]  (cytosol)
   Genes: C_linearis_contig43_10680_1

656. acyl-[acyl-carrier-protein] synthetase (n-C14:0)
   tetradecanoate + a soluble [acyl-carrier protein] + ATP => a myristoyl-[acp] + AMP + diphosphate  (cytosol)
   Genes: C_linearis_contig29_7485_1

657. PGP phosphatase
   phosphatidylglycerolphosphate (1-oleoyl, 2-palmitoyl) + H2O => 1-oleoyl-2-palmitoyl-phosphatidylglycerol + phosphate  (cytosol)
   Genes: (C_linearis_contig31_8334_1) or (C_linearis_contig8_15621_1) or (C_linearis_contig77_15254_1)

658. 15-cis-phytoene synthase
   2 geranylgeranyl diphosphate => 15-cis-phytoene + 2 diphosphate  (cytosol)
   Genes: (C_linearis_contig51_12003_1) or (C_linearis_contig2_4713_1)

659. 15-cis-phytoene desaturase
   15-cis-phytoene + 2 a plastoquinone => 9,15,9'-tri-cis-ζ-carotene + 2 a plastoquinol  (cytosol)
   Genes: (C_linearis_contig53_12313_1) or (C_linearis_contig39_9710_1) or (C_linearis_contig50_11789_1) or (C_linearis_contig20_5191_1)

660. RXN-13334
   a 1-phosphatidyl-1D-myo-inositol 4-phosphate + H2O => a 1,2-diacyl-sn-glycerol + D-myo-inositol (1,4)-bisphosphate + H+  (cytosol)
   Genes: (C_linearis_contig31_8270_1) or (C_linearis_contig3_7904_1) or (C_linearis_contig76_15236_1) or (C_linearis_contig75_15088_1)

661. S-Adenosyl-L-methionine:uroporphyrin-III C-methyltransferase
   2 S-adenosyl-L-methionine + uroporphyrinogen-III => 2 S-adenosyl-L-homocysteine + precorrin-2 + H+  (cytosol)
   Genes: C_linearis_contig37_9239_1

662. RXN-13405
   2 S-adenosyl-L-methionine + sarcosine => 2 S-adenosyl-L-homocysteine + glycine betaine + 2 H+  (cytosol)
   Genes: (C_linearis_contig8_15601_1) or (C_linearis_contig17_3943_1)

663. eicosapentaenoyl-CoA hydrolase
   (5Z,8Z,11Z,14Z,17Z)-icosapentaenoyl-CoA + H2O => (5Z,8Z,11Z,14Z,17Z)-icosapentaenoate + CoA + H+  (cytosol)
   Genes: (C_linearis_contig84_16133_1) or (C_linearis_contig13_2352_1) or (C_linearis_contig9_16563_1)

664. rxn11717
   dihomo γ-linolenoyl-CoA + H2O => di-homo-γ-linolenate + CoA + H+  (cytosol)
   Genes: (C_linearis_contig84_16133_1) or (C_linearis_contig13_2352_1) or (C_linearis_contig9_16563_1)

665. RXN-13507
   lupeol + 3 a reduced [NADPH-hemoprotein reductase] + 3 dioxygen => betulinate + 3 an oxidized [NADPH-hemoprotein reductase] + 4 H2O + H+  (cytosol)
   Genes: C_linearis_contig23_5976_1 and C_linearis_contig23_5977_1

666. RXN-13508
   α-amyrin + 3 a reduced [NADPH-hemoprotein reductase] + 3 dioxygen => ursolate + 3 an oxidized [NADPH-hemoprotein reductase] + 4 H2O + H+  (cytosol)
   Genes: C_linearis_contig23_5976_1 and C_linearis_contig23_5977_1

667. RXN-13588
   3 S-adenosyl-L-methionine + [fructose-bisphosphate aldolase]-lysine => 3 S-adenosyl-L-homocysteine + a [fructose-bisphosphate aldolase]-N6,N6,N6-trimethyl-L-lysine + 3 H+  (cytosol)
   Genes: (C_linearis_contig91_16794_1) or (C_linearis_contig8_15463_1) or (C_linearis_contig16_3570_1) or (C_linearis_contig88_16383_1)

668. mycophenolic acid O-acyl-glucuronide-ester hydrolase
   mycophenolic acid O-acyl-glucuronide + H2O => mycophenolate + D-glucopyranuronate + H+  (cytosol)
   Genes: C_linearis_contig11_1146_1

669. RXN-13684
   a mercapturate + H2O => an L-cysteine-S-conjugate + acetate  (cytosol)
   Genes: (C_linearis_contig8_15819_1) or (C_linearis_contig7_14455_1)

670. RXN-13685
   2 an oxidized adrenodoxin + NADPH => 2 a reduced adrenodoxin + NADP+ + H+  (cytosol)
   Genes: (C_linearis_contig7_14557_1) or (C_linearis_contig3_7691_1)

671. L-gulonolactone oxidase
   L-gulono-1,4-lactone + dioxygen => L-ascorbate + hydrogen peroxide + H+  (cytosol)
   Genes: C_linearis_contig22_5666_1

672. violaxanthin de-epoxidase
   violaxanthin + 2 L-ascorbate => zeaxanthin + 2 dehydroascorbate + 2 H2O  (cytosol)
   Genes: (C_linearis_contig64_13679_1) or (C_linearis_contig65_13851_1) or (C_linearis_contig31_8352_1)

673. zeaxanthin epoxidase
   zeaxanthin + 4 a reduced ferredoxin [iron-sulfur] cluster + 4 H+ + 2 dioxygen => violaxanthin + 4 an oxidized ferredoxin [iron-sulfur] cluster + 2 H2O  (cytosol)
   Genes: C_linearis_contig83_16078_1

674. Fe(III):ascorbate oxidorectuctase (electron-translocating)
   L-ascorbate [cytosol] + Fe3+ [extracellular] => Fe2+ [extracellular] + monodehydroascorbate radical [cytosol]
   Genes: (C_linearis_contig86_16213_1) or (C_linearis_contig86_16216_1)

675. RXN-19389
   4-hydroxyamphetamine + dioxygen + 2 L-ascorbate + 2 H+ => 4-hydroxynorephedrine + 2 monodehydroascorbate radical + H2O  (cytosol)
   Genes: (C_linearis_contig45_10958_1) or (C_linearis_contig45_10955_1 and C_linearis_contig45_10954_1)

676. RXN-19390
   (S)-amphetamine + dioxygen + 2 L-ascorbate + 2 H+ => (1R,2S)-norephedrine + 2 monodehydroascorbate radical + H2O  (cytosol)
   Genes: (C_linearis_contig45_10958_1) or (C_linearis_contig45_10955_1 and C_linearis_contig45_10954_1)

677. 3-Hydroxy-2-methylpropanoyl-CoA hydrolase
   3-hydroxy-isobutanoyl-CoA + H2O => 3-hydroxy-isobutanoate + H+ + CoA  (cytosol)
   Genes: (C_linearis_contig21_5445_1) or (C_linearis_contig158_3512_1)

678. thiol S-methyltransferase
   S-adenosyl-L-methionine + thiobenzoate => (S)-methyl thiobenzoate + S-adenosyl-L-homocysteine + H+  (cytosol)
   Genes: C_linearis_contig34_8747_1

679. thiol S-methyltransferase
   S-adenosyl-L-methionine + thiophenol => thioanisole + S-adenosyl-L-homocysteine  (cytosol)
   Genes: C_linearis_contig34_8747_1

680. thiol S-methyltransferase
   S-adenosyl-L-methionine + furfuryl thiol => furfuryl methyl sulfide + S-adenosyl-L-homocysteine + H+  (cytosol)
   Genes: C_linearis_contig34_8747_1

681. RXN-13961
   a 14α-methylsteroid + 3 dioxygen + 3 a reduced [NADPH-hemoprotein reductase] => H+ + a Δ14steroid + formate + 4 H2O + 3 an oxidized [NADPH-hemoprotein reductase]  (cytosol)
   Genes: (C_linearis_contig24_6057_1 and C_linearis_contig17_4093_1 and C_linearis_contig24_6173_1 and C_linearis_contig17_4092_1) or (C_linearis_contig24_6173_1 and C_linearis_contig17_4092_1) or (C_linearis_contig24_6057_1 and C_linearis_contig24_6173_1 and C_linearis_contig17_4092_1) or (C_linearis_contig24_6057_1) or (C_linearis_contig24_6173_1) or (C_linearis_contig17_4093_1)

682. ADAR1
   H+ + an adenine in double-stranded RNA + H2O => a hypoxanthine in double-stranded RNA + ammonium  (cytosol)
   Genes: C_linearis_contig30_8020_1

683. ADAR1
   H+ + an adenine37 in tRNAala + H2O <=> a hypoxanthine37 in tRNAala + ammonium  (cytosol)
   Genes: C_linearis_contig30_8020_1

684. ADAR1
   H+ + an adenine34 in tRNA + H2O => a hypoxanthine 34 in tRNAs + ammonium  (cytosol)
   Genes: C_linearis_contig4_9985_1

685. RXN-14024
   a nucleoside triphosphate + 2 H2O => 2 phosphate + 2 H+ + a nucleoside 5'-monophosphate  (cytosol)
   Genes: (C_linearis_contig17_3873_1) or (C_linearis_contig96_17044_1)

686. aconitate hydratase, putative / citrate hydro-lyase/aconitase, putative
   citrate <=> D-threo-isocitrate  (cytosol)
   Genes: C_linearis_contig5_11602_1

687. RXN-14056
   (R)-methylmalonate-semialdehyde <=> (S)-methylmalonate-semialdehyde  (cytosol)

688. 2',3'-cyclic-nucleotide 2'-phosphodiesterase
   guanosine 2',3'-cyclic monophosphate + H2O => guanosine 3'-monophosphate + H+  (cytosol)
   Genes: C_linearis_contig40_10169_1

689. 3'-nucleotidase
   guanosine 3'-monophosphate + H2O => guanosine + phosphate  (cytosol)
   Genes: C_linearis_contig24_6114_1

690. Glycerophosphodiester phosphodiesterase (Glycerophosphoglycerol)
   glycerophosphoglycerol + H2O => glycerol + sn-glycerol 3-phosphate + H+  (cytosol)
   Genes: (C_linearis_contig43_10709_1 and C_linearis_contig102_811_1 and C_linearis_contig88_16339_1 and C_linearis_contig167_3846_1 and C_linearis_contig43_10675_1 and C_linearis_contig22_5618_1 and C_linearis_contig32_8446_1 and C_linearis_contig75_15086_1 and C_linearis_contig7_14328_1 and C_linearis_contig7_14532_1 and C_linearis_contig88_16357_1 and C_linearis_contig10_598_1 and C_linearis_contig118_1733_1 and C_linearis_contig20_5182_1 and C_linearis_contig88_16356_1 and C_linearis_contig43_10727_1 and C_linearis_contig6_12959_1 and C_linearis_contig14_2712_1 and C_linearis_contig92_16852_1 and C_linearis_contig103_823_1 and C_linearis_contig92_16863_1 and C_linearis_contig92_16857_1 and C_linearis_contig167_3843_1 and C_linearis_contig71_14781_1 and C_linearis_contig32_8616_1 and C_linearis_contig92_16853_1 and C_linearis_contig26_6670_1 and C_linearis_contig22_5617_1 and C_linearis_contig2_5007_1 and C_linearis_contig20_5046_1 and C_linearis_contig70_14669_1 and C_linearis_contig7_14604_1 and C_linearis_contig13_2316_1 and C_linearis_contig6_13146_1 and C_linearis_contig66_13973_1 and C_linearis_contig79_15401_1 and C_linearis_contig7_14563_1 and C_linearis_contig32_8615_1 and C_linearis_contig99_17182_1 and C_linearis_contig76_15166_1 and C_linearis_contig7_14613_1 and C_linearis_contig63_13665_1 and C_linearis_contig42_10451_1 and C_linearis_contig157_3503_1 and C_linearis_contig107_1029_1 and C_linearis_contig6_13153_1 and C_linearis_contig27_6894_1 and C_linearis_contig75_15070_1 and C_linearis_contig6_13151_1 and C_linearis_contig14_2713_1 and C_linearis_contig26_6655_1 and C_linearis_contig43_10646_1 and C_linearis_contig149_3046_1 and C_linearis_contig87_16278_1 and C_linearis_contig32_8612_1 and C_linearis_contig43_10728_1 and C_linearis_contig4_9772_1 and C_linearis_contig1_20_1 and C_linearis_contig5_11512_1 and C_linearis_contig7_14576_1 and C_linearis_contig1_100_1 and C_linearis_contig13_2349_1 and C_linearis_contig96_17012_1 and C_linearis_contig42_10452_1 and C_linearis_contig42_10411_1 and C_linearis_contig167_3845_1 and C_linearis_contig20_5015_1 and C_linearis_contig1_37_1 and C_linearis_contig90_16775_1 and C_linearis_contig10_599_1 and C_linearis_contig55_12521_1 and C_linearis_contig6_13149_1) or (C_linearis_contig110_1450_1) or (C_linearis_contig8_15807_1) or (C_linearis_contig40_10212_1)

691. 2',3'-cyclic-nucleotide 2'-phosphodiesterase
   H2O + uridine 2'3'-cyclic monophosphate => uridine 3'-monophosphate + H+  (cytosol)
   Genes: C_linearis_contig40_10169_1

692. 3'-nucleotidase
   uridine 3'-monophosphate + H2O => uridine + phosphate  (cytosol)
   Genes: C_linearis_contig24_6114_1

693. GTP:uridine 5'-phosphotransferase
   GTP + uridine => H+ + UMP + GDP  (cytosol)
   Genes: (C_linearis_contig2_4684_1) or (C_linearis_contig6_13157_1) or (C_linearis_contig11_1191_1) or (C_linearis_contig57_12705_1) or (C_linearis_contig70_14697_1) or (C_linearis_contig3_7681_1)

694. 2',3'-cyclic-nucleotide 2'-phosphodiesterase
   cytidine 2',3'-cyclic monophosphate + H2O => cytidine-3'-monophosphate + H+  (cytosol)
   Genes: C_linearis_contig40_10169_1

695. 3'-nucleotidase
   H2O + cytidine-3'-monophosphate => cytidine + phosphate  (cytosol)
   Genes: C_linearis_contig24_6114_1

696. GTP:cytidine 5'-phosphotransferase
   cytidine + GTP => H+ + CMP + GDP  (cytosol)
   Genes: (C_linearis_contig2_4684_1) or (C_linearis_contig6_13157_1) or (C_linearis_contig11_1191_1) or (C_linearis_contig57_12705_1) or (C_linearis_contig3_7681_1) or (C_linearis_contig70_14697_1)

697. 2',3'-cyclic-nucleotide 2'-phosphodiesterase
   adenosine 2',3'-cyclic monophosphate + H2O => H+ + adenosine 3'-monophosphate  (cytosol)
   Genes: C_linearis_contig40_10169_1

698. 3'-nucleotidase
   adenosine 3'-monophosphate + H2O => adenosine + phosphate  (cytosol)
   Genes: C_linearis_contig24_6114_1

699. RXN-14117
   phosphoenolpyruvate + GDP + H+ => pyruvate + GTP  (cytosol)
   Genes: (C_linearis_contig28_7069_1) or (C_linearis_contig4_9926_1) or (C_linearis_contig15_3370_1) or (C_linearis_contig80_15888_1) or (C_linearis_contig28_7070_1)

700. RXN-14129
   H+ + 5-fluorocytosine + H2O => 5-fluorouracil + ammonium  (cytosol)
   Genes: C_linearis_contig89_16401_1

701. Glycerophosphodiester phosphodiesterase (Glycerophosphoserine)
   glycerophosphoserine + H2O => H+ + sn-glycerol 3-phosphate + L-serine  (cytosol)
   Genes: (C_linearis_contig110_1450_1) or (C_linearis_contig8_15807_1) or (C_linearis_contig40_10212_1) or (C_linearis_contig43_10709_1 and C_linearis_contig102_811_1 and C_linearis_contig88_16339_1 and C_linearis_contig167_3846_1 and C_linearis_contig43_10675_1 and C_linearis_contig22_5618_1 and C_linearis_contig32_8446_1 and C_linearis_contig75_15086_1 and C_linearis_contig7_14328_1 and C_linearis_contig7_14532_1 and C_linearis_contig88_16357_1 and C_linearis_contig10_598_1 and C_linearis_contig118_1733_1 and C_linearis_contig20_5182_1 and C_linearis_contig88_16356_1 and C_linearis_contig43_10727_1 and C_linearis_contig6_12959_1 and C_linearis_contig14_2712_1 and C_linearis_contig92_16852_1 and C_linearis_contig103_823_1 and C_linearis_contig92_16863_1 and C_linearis_contig92_16857_1 and C_linearis_contig167_3843_1 and C_linearis_contig71_14781_1 and C_linearis_contig32_8616_1 and C_linearis_contig92_16853_1 and C_linearis_contig26_6670_1 and C_linearis_contig22_5617_1 and C_linearis_contig2_5007_1 and C_linearis_contig20_5046_1 and C_linearis_contig70_14669_1 and C_linearis_contig7_14604_1 and C_linearis_contig13_2316_1 and C_linearis_contig6_13146_1 and C_linearis_contig66_13973_1 and C_linearis_contig79_15401_1 and C_linearis_contig7_14563_1 and C_linearis_contig32_8615_1 and C_linearis_contig99_17182_1 and C_linearis_contig76_15166_1 and C_linearis_contig7_14613_1 and C_linearis_contig63_13665_1 and C_linearis_contig42_10451_1 and C_linearis_contig157_3503_1 and C_linearis_contig107_1029_1 and C_linearis_contig6_13153_1 and C_linearis_contig27_6894_1 and C_linearis_contig75_15070_1 and C_linearis_contig6_13151_1 and C_linearis_contig14_2713_1 and C_linearis_contig26_6655_1 and C_linearis_contig43_10646_1 and C_linearis_contig149_3046_1 and C_linearis_contig87_16278_1 and C_linearis_contig32_8612_1 and C_linearis_contig43_10728_1 and C_linearis_contig4_9772_1 and C_linearis_contig1_20_1 and C_linearis_contig5_11512_1 and C_linearis_contig7_14576_1 and C_linearis_contig1_100_1 and C_linearis_contig13_2349_1 and C_linearis_contig96_17012_1 and C_linearis_contig42_10452_1 and C_linearis_contig42_10411_1 and C_linearis_contig167_3845_1 and C_linearis_contig20_5015_1 and C_linearis_contig1_37_1 and C_linearis_contig90_16775_1 and C_linearis_contig10_599_1 and C_linearis_contig55_12521_1 and C_linearis_contig6_13149_1)

702. L-serine ammonia-lyase
   L-serine => pyruvate + ammonium  (cytosol)
   Genes: (C_linearis_contig43_10688_1) or (C_linearis_contig62_13465_1) or (C_linearis_contig68_14170_1) or (C_linearis_contig16_3651_1) or (C_linearis_contig6_13061_1)

703. L-Serine hydro-lyase (adding indoleglycerol-phosphate)
   L-serine + (1S,2R)-1-C-(indol-3-yl)glycerol 3-phosphate => L-tryptophan + H2O + D-glyceraldehyde 3-phosphate  (cytosol)
   Genes: (C_linearis_contig25_6393_1) or (C_linearis_contig8_15824_1) or (C_linearis_contig8_15548_1)

704. 2,5-diamino-6-ribosylamino-4(3H)-pyrimidinone 5'-phosphate reductase (nadph)
   2,5-diamino-6-(5-phospho-D-ribosylamino)pyrimidin-4(3H)-one + NADPH + H+ => 2,5-diamino-6-(5-phospho-D-ribitylamino)pyrimidin-4(3H)-one + NADP+  (cytosol)
   Genes: C_linearis_contig30_8093_1

705. RXN-14192
   phosphoenolpyruvate + dADP + H+ => pyruvate + dATP  (cytosol)
   Genes: (C_linearis_contig28_7069_1) or (C_linearis_contig4_9926_1) or (C_linearis_contig15_3370_1) or (C_linearis_contig80_15888_1) or (C_linearis_contig28_7070_1)

706. 5-Methylcytosine aminohydrolase
   5-methylcytosine + H2O + H+ => thymine + ammonium  (cytosol)
   Genes: C_linearis_contig89_16401_1

707. RXN-14198
   dCTP + 2 H2O => dCMP + 2 phosphate + 2 H+  (cytosol)
   Genes: C_linearis_contig17_3873_1

708. RXN-14199
   dUTP + 2 H2O => dUMP + 2 phosphate + 2 H+  (cytosol)
   Genes: C_linearis_contig17_3873_1

709. RXN-14200
   dTTP + 2 H2O => dTMP + 2 phosphate + 2 H+  (cytosol)
   Genes: C_linearis_contig17_3873_1

710. GTP diphosphohydrolase
   GTP + 2 H2O => GMP + 2 phosphate + 2 H+  (cytosol)
   Genes: C_linearis_contig17_3873_1

711. RXN-14207
   phosphoenolpyruvate + dGDP + H+ => pyruvate + dGTP  (cytosol)
   Genes: (C_linearis_contig28_7069_1) or (C_linearis_contig4_9926_1) or (C_linearis_contig15_3370_1) or (C_linearis_contig80_15888_1) or (C_linearis_contig28_7070_1)

712. dGTPase
   H2O + dGTP => H+ + triphosphate + 2'-deoxyguanosine  (cytosol)
   Genes: C_linearis_contig29_7394_1

713. RXN-14208
   dGTP + 2 H2O => dGMP + 2 phosphate + 2 H+  (cytosol)
   Genes: C_linearis_contig17_3873_1

714. Nicotinate D-ribonucleotide phosphohydrolase
   β-nicotinate D-ribonucleotide + H2O => β-D-ribosylnicotinate + phosphate  (cytosol)
   Genes: (C_linearis_contig103_855_1) or (C_linearis_contig19_4578_1) or (C_linearis_contig11_1213_1) or (C_linearis_contig15_3262_1) or (C_linearis_contig13_2396_1) or (C_linearis_contig7_14396_1) or (C_linearis_contig86_16228_1) or (C_linearis_contig12_1936_1) or (C_linearis_contig100_686_1)

715. RXN-14247
   (4R,7S)-7-isopropyl-4-methyloxepan-2-one + H2O => (3R,6S)-6-hydroxy-3,7-dimethyloctanoate + H+  (cytosol)
   Genes: C_linearis_contig82_16003_1

716. 5-amino-4-imidazolecarboxamide phosphoribosyltransferase
   5-amino-4-imidazolecarboxyamide + 5-phospho-α-D-ribose 1-diphosphate => 5-amino-1-(5-phospho-D-ribosyl)imidazole-4-carboxamide + diphosphate  (cytosol)
   Genes: C_linearis_contig64_13760_1 and C_linearis_contig64_13762_1

717. RXN-14283
   maltoheptaose + H2O => maltohexaose + D-glucopyranose  (cytosol)
   Genes: (C_linearis_contig48_11192_1) or (C_linearis_contig143_3006_1) or (C_linearis_contig60_13275_1)

718. Maltodextrin glucosidase (maltohexaose)
   maltohexaose + H2O => maltopentaose + D-glucopyranose  (cytosol)
   Genes: (C_linearis_contig48_11192_1) or (C_linearis_contig143_3006_1) or (C_linearis_contig60_13275_1)

719. RXN-14341
   a peptide with an internal Lys-Lys bond + H2O => a peptide with L-lysine-L-lysine at the C-terminal + a peptide  (cytosol)
   Genes: (C_linearis_contig3_7651_1) or (C_linearis_contig29_7395_1) or (C_linearis_contig64_13749_1)

720. RXN-14342
   a peptide with an internal L-Lys-L-Arg motif + H2O => a peptide with lysine-arginine at the C-terminal + a peptide  (cytosol)
   Genes: (C_linearis_contig3_7651_1) or (C_linearis_contig29_7395_1) or (C_linearis_contig64_13749_1)

721. RXN-14370
   p-nitrophenyl-α-D-glucuronide + H2O => D-glucopyranuronate + 4-nitrophenol + H+  (cytosol)
   Genes: predicted_M_clavaeformis_F_contig543_15423_1_vs_C-linearis_contig19

722. rxn02265
   preuroporphyrinogen => uroporphyrinogen-I + H2O  (cytosol)

723. Uroporphyrinogen I carboxy-lyase
   uroporphyrinogen-I + 4 H+ => coproporphyrinogen I + 4 CO2  (cytosol)
   Genes: (C_linearis_contig66_13906_1) or (C_linearis_contig112_1516_1) or (C_linearis_contig66_13909_1) or (C_linearis_contig66_13910_1)

724. RXN-14455
   Cu+ [cytosol] + ATP [cytosol] + H2O [cytosol] => Cu+ [extracellular] + ADP [cytosol] + phosphate [cytosol] + H+ [cytosol]
   Genes: (C_linearis_contig14_2861_1) or (C_linearis_contig62_13532_1 and C_linearis_contig115_1631_1) or (C_linearis_contig14_2922_1) or (C_linearis_contig38_9456_1) or (C_linearis_contig2_4760_1) or (C_linearis_contig51_11892_1) or (C_linearis_contig62_13532_1 and C_linearis_contig14_2922_1 and C_linearis_contig115_1631_1)

725. RXN-14503
   aldehydo-D-xylose <=> D-xylopyranose  (cytosol)

726. D-xylose:NADP+ 1-oxidoreductase
   D-xylopyranose + NADP+ <=> D-xylono-1,5-lactone + NADPH + H+  (cytosol)
   Genes: (C_linearis_contig23_5903_1) or (C_linearis_contig37_9302_1) or (C_linearis_contig8_15636_1)

727. RXN-22817
   D-Xylf <=> D-xylopyranose  (cytosol)

728. RXN-14549
   S-adenosyl-L-methionine + adenine2142 in 25S rRNA => N1-methyladenine2142 in 25S rRNA + S-adenosyl-L-homocysteine + H+  (cytosol)
   Genes: C_linearis_contig3_7537_1

729. RXN-14550
   S-adenosyl-L-methionine + adenine645 in 25S rRNA => H+ + N1-methyladenine645 in 25S rRNA + S-adenosyl-L-homocysteine  (cytosol)
   Genes: C_linearis_contig76_15177_1

730. RXN-14727
   propionamide + H2O => propanoate + ammonium  (cytosol)
   Genes: C_linearis_contig61_13375_1

731. Acetamide amidohydrolase
   H2O + acetamide => acetate + ammonium  (cytosol)
   Genes: C_linearis_contig61_13375_1

732. RXN-14744
   testosterone + 3 a reduced [NADPH-hemoprotein reductase] + 3 dioxygen => 17β-estradiol + 3 an oxidized [NADPH-hemoprotein reductase] + 4 H2O + formate + H+  (cytosol)
   Genes: C_linearis_contig7_14477_1

733. RXN-14746
   androstenedione + 3 a reduced [NADPH-hemoprotein reductase] + 3 dioxygen => estrone + 3 an oxidized [NADPH-hemoprotein reductase] + 4 H2O + formate + H+  (cytosol)
   Genes: C_linearis_contig7_14477_1

734. RXN-14904
   α-D-ribofuranose <=> β-D-ribofuranose  (cytosol)

735. ribose pyranase
   β-D-ribofuranose <=> aldehydo-D-ribose  (cytosol)

736. RXN-14883
   aldehydo-D-ribose <=> D-ribopyranose  (cytosol)

737. RXN-14906
   ATP + a [protein]-L-threonine => ADP + a [protein] L-threonine phosphate + H+  (cytosol)
   Genes: (C_linearis_contig13_2264_1) or (C_linearis_contig7_14616_1) or (C_linearis_contig40_10141_1) or (C_linearis_contig19_4480_1) or (C_linearis_contig77_15280_1) or (C_linearis_contig36_9081_1) or (C_linearis_contig90_16761_1) or (C_linearis_contig54_12385_1) or (C_linearis_contig23_6021_1) or (C_linearis_contig35_8923_1) or (C_linearis_contig11_1335_1 and C_linearis_contig11_1333_1) or (C_linearis_contig41_10374_1) or (C_linearis_contig89_16411_1 and C_linearis_contig89_16412_1) or (C_linearis_contig13_2441_1) or (C_linearis_contig131_2607_1) or (C_linearis_contig89_16430_1) or (C_linearis_contig39_9669_1) or (C_linearis_contig19_4441_1) or (C_linearis_contig9_16616_1) or (C_linearis_contig22_5672_1) or (C_linearis_contig89_16412_1) or (C_linearis_contig59_12831_1) or (C_linearis_contig43_10720_1) or (C_linearis_contig22_5765_1) or (C_linearis_contig21_5298_1) or (C_linearis_contig97_17065_1) or (C_linearis_contig2_4969_1) or (C_linearis_contig10_622_1) or (C_linearis_contig21_5422_1) or (C_linearis_contig4_10055_1) or (C_linearis_contig43_10721_1) or (C_linearis_contig31_8265_1) or (C_linearis_contig35_8920_1) or (C_linearis_contig23_5884_1) or (C_linearis_contig11_1204_1) or (C_linearis_contig19_4591_1) or (C_linearis_contig50_11770_1)

738. glycerol-1-phosphate phosphohydrolase
   sn-glycerol 1-phosphate + H2O => glycerol + phosphate  (cytosol)
   Genes: C_linearis_contig48_11261_1

739. RXN0-1241
   S-adenosyl-L-methionine + a [release factor]-L-glutamine => a [release factor]-N5-methyl-L-glutamine + S-adenosyl-L-homocysteine + H+  (cytosol)
   Genes: (C_linearis_contig7_14402_1) or (C_linearis_contig9_16551_1 and C_linearis_contig60_13292_1) or (C_linearis_contig9_16551_1) or (C_linearis_contig4_9850_1) or (C_linearis_contig3_7515_1)

740. D-aminoacyl-tRNA deacylase
   a D-aminoacyl-[tRNA] + H2O => a D-amino acid + an uncharged tRNA + H+  (cytosol)
   Genes: (C_linearis_contig3_7675_1) or (C_linearis_contig38_9517_1)

741. RXN-15120
   S-adenosyl-L-methionine + an N-terminal-(A/S/P)PK-[protein] => S-adenosyl-L-homocysteine + an N-terminal-N-methyl-(A/S/P)PK-[protein] + H+  (cytosol)
   Genes: C_linearis_contig43_10680_1

742. RXN-15306
   S-adenosyl-L-methionine + 2,7-dihydroxy-5-methyl-1-naphthoate => S-adenosyl-L-homocysteine + 2-hydroxy-7-methoxy-5-methyl-1-naphthoate + H+  (cytosol)
   Genes: (C_linearis_contig5_11696_1) or (C_linearis_contig88_16379_1)

743. alpha-D-Glucose 6-phosphate phosphohydrolase
   α-D-glucose 6-phosphate + H2O => α-D-glucopyranose + phosphate  (cytosol)
   Genes: C_linearis_contig28_7182_1

744. (1->4)-alpha-D-glucan:(1->4)-alpha-D-glucan 4-alpha-D-glycosyltransferase
   a long-linear α-D-glucan + α-D-glucopyranose <=> 2 a short 1,4-α-D-glucan  (cytosol)
   Genes: C_linearis_contig30_8134_1

745. RXN-15565
   an [E1 ubiquitin-activating enzyme]-S-ubiquitinyl-L-cysteine + an N-terminal amino acyl-[protein] => an N-terminal-monoubiquitinyl-[protein] + an [E1 ubiquitin-activating enzyme]-L-cysteine + H+  (cytosol)
   Genes: (C_linearis_contig112_1547_1) or (C_linearis_contig60_13292_1) or (C_linearis_contig9_16551_1) or (C_linearis_contig9_16551_1 and C_linearis_contig60_13292_1)

746. RXN-16302
   an [E1 ubiquitin-activating enzyme]-S-ubiquitinyl-L-cysteine + a [protein]-L-lysine <=> an [E1 ubiquitin-activating enzyme]-L-cysteine + H+ + a [protein]-N6-monoubiquitinyl-L-lysine  (cytosol)
   Genes: C_linearis_contig39_9650_1

747. isopeptidase
   a [protein]-N6-monoubiquitinyl-L-lysine + H2O => a [protein]-L-lysine + a [ubiquitin] C-terminal glycine  (cytosol)
   Genes: (C_linearis_contig151_3430_1) or (C_linearis_contig29_7354_1) or (C_linearis_contig62_13551_1) or (C_linearis_contig36_9103_1) or (C_linearis_contig3_7622_1) or (C_linearis_contig60_13240_1 and C_linearis_contig60_13266_1) or (C_linearis_contig76_15203_1) or (C_linearis_contig48_11237_1) or (C_linearis_contig5_11555_1) or (C_linearis_contig6_13070_1) or (C_linearis_contig19_4538_1) or (C_linearis_contig32_8434_1) or (C_linearis_contig51_11945_1) or (C_linearis_contig35_8982_1) or (C_linearis_contig24_6148_1) or (C_linearis_contig60_13306_1) or (C_linearis_contig48_11193_1) or (C_linearis_contig53_12308_1) or (C_linearis_contig23_5949_1) or (C_linearis_contig15_3215_1) or (C_linearis_contig57_12677_1) or (C_linearis_contig35_9015_1) or (C_linearis_contig13_2335_1) or (C_linearis_contig28_7229_1) or (C_linearis_contig32_8577_1) or (C_linearis_contig6_12989_1) or (C_linearis_contig19_4535_1) or (C_linearis_contig2_4675_1) or (C_linearis_contig68_14103_1) or (C_linearis_contig53_12297_1) or (C_linearis_contig109_1127_1 and C_linearis_contig109_1123_1 and C_linearis_contig109_1125_1) or (C_linearis_contig53_12320_1) or (C_linearis_contig87_16288_1) or (C_linearis_contig23_5805_1) or (C_linearis_contig123_2111_1) or (C_linearis_contig71_14802_1) or (C_linearis_contig2_4676_1) or (C_linearis_contig25_6412_1) or (C_linearis_contig27_6775_1) or (C_linearis_contig53_12319_1) or (C_linearis_contig12_1854_1) or (C_linearis_contig16_3595_1) or (C_linearis_contig5_11650_1) or (C_linearis_contig15_3107_1) or (C_linearis_contig60_13240_1) or (C_linearis_contig30_8008_1) or (C_linearis_contig60_13266_1) or (C_linearis_contig76_15247_1) or (C_linearis_contig109_1127_1) or (C_linearis_contig76_15204_1) or (C_linearis_contig36_9102_1) or (C_linearis_contig8_15465_1) or (C_linearis_contig71_14812_1) or (C_linearis_contig4_9901_1) or (C_linearis_contig5_11578_1) or (C_linearis_contig8_15657_1) or (C_linearis_contig34_8854_1) or (C_linearis_contig96_17019_1) or (C_linearis_contig59_12904_1) or (C_linearis_contig42_10532_1) or (C_linearis_contig23_5814_1) or (C_linearis_contig3_7861_1) or (C_linearis_contig72_14883_1) or (C_linearis_contig23_5859_1) or (C_linearis_contig37_9273_1) or (C_linearis_contig2_4921_1) or (C_linearis_contig21_5391_1) or (C_linearis_contig7_14569_1 and C_linearis_contig7_14633_1) or (C_linearis_contig50_11857_1) or (C_linearis_contig37_9216_1) or (C_linearis_contig115_1634_1) or (C_linearis_contig14_2893_1) or (C_linearis_contig54_12389_1) or (C_linearis_contig30_8039_1) or (C_linearis_contig13_2403_1) or (C_linearis_contig104_923_1) or (C_linearis_contig87_16269_1) or (C_linearis_contig76_15202_1) or (C_linearis_contig52_12087_1) or (C_linearis_contig77_15316_1) or (C_linearis_contig16_3788_1) or (C_linearis_contig1_179_1) or (C_linearis_contig65_13802_1 and C_linearis_contig36_9174_1 and C_linearis_contig53_12284_1 and C_linearis_contig36_9175_1 and C_linearis_contig42_10422_1 and C_linearis_contig59_12944_1 and C_linearis_contig53_12285_1 and C_linearis_contig59_12943_1) or (C_linearis_contig76_15203_1 and C_linearis_contig76_15204_1) or (C_linearis_contig16_3788_1 and C_linearis_contig16_3787_1) or (C_linearis_contig77_15316_1 and C_linearis_contig77_15317_1) or (C_linearis_contig27_6738_1) or (C_linearis_contig6_13196_1) or (C_linearis_contig11_1337_1) or (C_linearis_contig77_15317_1) or (C_linearis_contig45_10928_1) or (C_linearis_contig69_14208_1) or (C_linearis_contig24_6242_1) or (C_linearis_contig3_7928_1) or (C_linearis_contig4_9901_1 and C_linearis_contig4_9903_1) or (C_linearis_contig67_14021_1) or (C_linearis_contig30_8038_1) or (C_linearis_contig76_15158_1) or (C_linearis_contig27_6779_1) or (C_linearis_contig7_14569_1) or (C_linearis_contig70_14650_1) or (C_linearis_contig109_1096_1) or (C_linearis_contig115_1648_1 and C_linearis_contig42_10423_1) or (C_linearis_contig16_3787_1) or (C_linearis_contig109_1098_1 and C_linearis_contig109_1096_1) or (C_linearis_contig57_12721_1) or (C_linearis_contig29_7286_1)

748. 2.3.2.13-RXN
   a [protein]-L-glutamine + a [protein]-L-lysine => a protein with an N6-(γ-glutamyl)-L-lysine crosslink + ammonium  (cytosol)
   Genes: (C_linearis_contig11_1310_1 and C_linearis_contig9_16620_1) or (C_linearis_contig73_14971_1) or (C_linearis_contig81_15946_1) or (C_linearis_contig9_16620_1)

749. RXN-17631
   methylglyoxal + a [protein]-L-lysine => an N6-(1-hydroxy-2-oxopropyl)-[protein]-L-lysine + H+  (cytosol)

750. RXN-17632
   an N6-(1-hydroxy-2-oxopropyl)-[protein]-L-lysine + H2O => a [protein]-L-lysine + (R)-lactate  (cytosol)
   Genes: (C_linearis_contig43_10760_1) or (C_linearis_contig43_10761_1) or (C_linearis_contig52_12121_1)

751. RXN-19355
   an [E2 ubiquitin-conjugating enzyme]-S-ubiquitinyl-L-cysteine + a [protein]-L-lysine => an [E2 ubiquitin-conjugating enzyme]-L-cysteine + a [protein]-N6-monoubiquitinyl-L-lysine + H+  (cytosol)
   Genes: (C_linearis_contig5_11553_1) or (C_linearis_contig8_15754_1) or (C_linearis_contig53_12238_1) or (C_linearis_contig17_4083_1) or (C_linearis_contig43_10623_1) or (C_linearis_contig67_14008_1) or (C_linearis_contig43_10622_1) or (C_linearis_contig102_790_1) or (C_linearis_contig17_3950_1) or (C_linearis_contig21_5313_1) or (C_linearis_contig17_4083_1 and C_linearis_contig53_12238_1) or (C_linearis_contig43_10622_1 and C_linearis_contig43_10623_1) or (C_linearis_contig73_14943_1 and C_linearis_contig73_14940_1) or (C_linearis_contig44_10806_1) or (C_linearis_contig28_7034_1) or (C_linearis_contig66_13882_1)

752. RXN-15703
   pseudouridine 5'-phosphate + H2O => pseudouridine + phosphate  (cytosol)
   Genes: C_linearis_contig48_11261_1

753. RXN-15842
   S-adenosyl-L-methionine + a guanine1575 in 18S tRNA => S-adenosyl-L-homocysteine + an N7-methylguanine1575 in 18S rRNA  (cytosol)
   Genes: (C_linearis_contig29_7462_1) or (C_linearis_contig3_7959_1) or (C_linearis_contig43_10622_1) or (C_linearis_contig43_10622_1 and C_linearis_contig43_10623_1) or (C_linearis_contig43_10623_1)

754. RXN-15843
   S-adenosyl-L-methionine + a cytosine2870 in 25S rRNA => S-adenosyl-L-homocysteine + a 5-methylcytosine2870 in 25S rRNA + H+  (cytosol)
   Genes: (C_linearis_contig5_11706_1) or (C_linearis_contig14_2954_1) or (C_linearis_contig5_11605_1) or (C_linearis_contig14_2954_1 and C_linearis_contig5_11605_1) or (C_linearis_contig16_3569_1)

755. RXN-15844
   S-adenosyl-L-methionine + a cytosine2278 in 25S rRNA => S-adenosyl-L-homocysteine + a 5-methylcytosine2278 in 25S rRNA + H+  (cytosol)
   Genes: C_linearis_contig24_6193_1

756. 16S rRNA (uracil1498-N3)-methyltransferase
   S-adenosyl-L-methionine + a uracil2634 in 25S rRNA => S-adenosyl-L-homocysteine + an N3-methyluracil2634 in 25S rRNA + H+  (cytosol)
   Genes: (C_linearis_contig115_1626_1) or (C_linearis_contig54_12419_1) or (C_linearis_contig27_6831_1) or (C_linearis_contig8_15790_1)

757. RXN-16027
   UDP-α-D-galactose + 1-oleoyl-2-palmitoyl-sn-glycerol <=> 1-18:1-2-16:0-monogalactosyldiacylglycerol + UDP + H+  (cytosol)
   Genes: (C_linearis_contig87_16307_1) or (C_linearis_contig14_2853_1) or (C_linearis_contig128_2168_1) or (C_linearis_contig31_8259_1) or (C_linearis_contig128_2168_1 and C_linearis_contig87_16307_1)

758. RXN-1603
   a 2-acylglycerol => a 1-monoglyceride  (cytosol)

759. RXN-16030
   1-stearoyl-2-palmitoyl-sn-glycerol 3-phosphate + H2O <=> 1-stearoyl-2-palmitoyl-sn-glycerol + phosphate  (cytosol)
   Genes: (C_linearis_contig15_3226_1) or (C_linearis_contig44_10845_1) or (C_linearis_contig11_1277_1) or (C_linearis_contig109_1109_1) or (C_linearis_contig5_11480_1) or (C_linearis_contig65_13820_1) or (C_linearis_contig48_11243_1)

760. RXN-16053
   a [glycerolipid]-palmitate + dioxygen + 2 a reduced ferredoxin [iron-sulfur] cluster + 2 H+ => a [glycerolipid]-(3E)-hexadec-3-enoate + 2 H2O + 2 an oxidized ferredoxin [iron-sulfur] cluster  (cytosol)
   Genes: (C_linearis_contig58_12761_1) or (C_linearis_contig47_11144_1 and C_linearis_contig21_5291_1) or (C_linearis_contig21_5291_1) or (C_linearis_contig47_11144_1)

761. 2-lysophosphatidylcholine acylhydrolase
   a 1-lysophosphatidylcholine + H2O => a carboxylate + sn-glycero-3-phosphocholine + H+  (cytosol)
   Genes: C_linearis_contig51_11952_1

762. RXN-16226
   a [sulfatase]-L-cysteine + dioxygen + 2 a thiol => a [sulfatase]-3-oxo-L-alanine + hydrogen sulfide + H2O + a disulfide  (cytosol)
   Genes: (C_linearis_contig72_14896_1) or (C_linearis_contig11_1194_1)

763. RXN-16261
   a 1-phosphatidyl-1D-myo-inositol + H2O => a 1,2-diacyl-sn-glycerol + 1D-myo-inositol 1-monophosphate + H+  (cytosol)
   Genes: (C_linearis_contig31_8270_1) or (C_linearis_contig3_7904_1) or (C_linearis_contig76_15236_1) or (C_linearis_contig75_15088_1)

764. RXN-16294
   3-({[(2R,3R)-3-carbamoyloxiran-2-yl]carbonyl}amino)-L-alanine + L-valine + ATP <=> dapdiamide E + ADP + phosphate + H+  (cytosol)
   Genes: (C_linearis_contig31_8238_1) or (C_linearis_contig3_7977_1)

765. MAP kinase kinase
   ATP + a [mitogen-activated protein kinase]-L-tyrosine <=> H+ + a [mitogen-activated protein kinase] L-tyrosine phosphate + ADP  (cytosol)
   Genes: (C_linearis_contig31_8246_1) or (C_linearis_contig3_7566_1) or (C_linearis_contig31_8255_1) or (C_linearis_contig31_8256_1) or (C_linearis_contig43_10696_1) or (C_linearis_contig4_9795_1) or (C_linearis_contig3_7567_1) or (C_linearis_contig15_3090_1) or (C_linearis_contig3_7567_1 and C_linearis_contig44_10881_1) or (C_linearis_contig18_4299_1) or (C_linearis_contig84_16085_1) or (C_linearis_contig44_10881_1) or (C_linearis_contig66_13960_1) or (C_linearis_contig9_16675_1) or (C_linearis_contig27_6758_1) or (C_linearis_contig49_11366_1)

766. RXN-16322
   3-aci-nitropropanoate + dioxygen => 3-oxopropanoate + nitrite + Unspecified__45__Degradation__45__Products_c  (cytosol)
   Genes: C_linearis_contig56_12612_1

767. Malonate-semialdehyde dehydrogenase (acetylating)
   3-oxopropanoate + CoA + NADP+ <=> acetyl-CoA + CO2 + NADPH  (cytosol)
   Genes: (C_linearis_contig73_14931_1) or (C_linearis_contig22_5572_1)

768. acetyl-CoA:ribosomal-protein-L-alanine N-acetyltransferase
   acetyl-CoA + an N-terminal L-alanyl-[S18 protein of 30S ribosome] => an N-terminal N-acetyl-L-alanyl-[S18 protein of 30S ribosome] + CoA + H+  (cytosol)
   Genes: predicted_C_okamuranus_11719_vs_C-linearis_contig7

769. Acetyl-CoA:N-acetylneuraminate 7-O-acetyltransferase
   N-acetylneuraminate + acetyl-CoA => N-acetyl-7-O-acetylneuraminate + CoA  (cytosol)
   Genes: (C_linearis_contig17_3958_1) or (C_linearis_contig2_5000_1) or (C_linearis_contig20_5064_1)

770. 1-alkyl-2-lyso-sn-glycero-3-phosphocholine acetyltransferase
   acetyl-CoA + a 1-alkyl-2-lyso-sn-glycero-3-phosphocholine => CoA + a 2-acetyl-1-alkyl-sn-glycero-3-phosphocholine  (cytosol)
   Genes: (C_linearis_contig37_9262_1) or (C_linearis_contig50_11778_1)

771. 1-alkyl-2-acetyl-sn-glycero-3-phosphocholine acetohydrolase
   H2O + a 2-acetyl-1-alkyl-sn-glycero-3-phosphocholine => acetate + a 1-alkyl-2-lyso-sn-glycero-3-phosphocholine + H+  (cytosol)
   Genes: (C_linearis_contig1_7_1) or (C_linearis_contig3_7506_1) or (C_linearis_contig12_1828_1 and C_linearis_contig12_1827_1) or (C_linearis_contig52_12059_1)

772. 1-alkylglycerophosphocholine O-acyltransferase
   an acyl-CoA + a 1-alkyl-2-lyso-sn-glycero-3-phosphocholine <=> a plasmanylcholine + CoA  (cytosol)
   Genes: C_linearis_contig50_11778_1

773. acetyl-CoA:alpha-glucosaminide N-acetyltransferase
   α-D-glucosaminide-[heparan sulfate] + acetyl-CoA <=> N-acetyl-α-D-glucosaminide-[heparan sulfate] + CoA  (cytosol)
   Genes: (C_linearis_contig17_4044_1 and C_linearis_contig17_4043_1 and C_linearis_contig17_4034_1 and C_linearis_contig17_4035_1 and C_linearis_contig17_4045_1) or (C_linearis_contig106_981_1) or (C_linearis_contig17_4034_1 and C_linearis_contig17_4045_1 and C_linearis_contig17_4043_1) or (C_linearis_contig17_4044_1 and C_linearis_contig17_4035_1) or (C_linearis_contig17_4043_1) or (C_linearis_contig17_4044_1 and C_linearis_contig17_4043_1 and C_linearis_contig17_4034_1 and C_linearis_contig17_4035_1 and C_linearis_contig17_4045_1 and C_linearis_contig106_981_1)

774. Acetyl-CoA:kanamycin-B N6'-acetyltransferase
   kanamycin B + acetyl-CoA => H+ + N6'-acetylkanamycin-B + CoA  (cytosol)
   Genes: C_linearis_contig50_11814_1

775. Acetyl-CoA:carnitine O-acetyltransferase
   acetyl-CoA + L-carnitine <=> O-acetyl-L-carnitine + CoA  (cytosol)
   Genes: (C_linearis_contig63_13662_1) or (C_linearis_contig3_7730_1) or (C_linearis_contig46_10997_1)

776. acetyl-CoA:enzyme N6-(dihydrolipoyl)lysine S-acetyltransferase
   acetyl-CoA + dihydrolipoamide => CoA + S-acetyldihydrolipoamide  (cytosol)
   Genes: (C_linearis_contig34_8792_1) or (C_linearis_contig92_16879_1) or (C_linearis_contig27_6759_1) or (C_linearis_contig56_12562_1) or (C_linearis_contig14_2891_1) or (C_linearis_contig4_9755_1) or (C_linearis_contig62_13472_1) or (C_linearis_contig28_7261_1) or (C_linearis_contig27_6758_1)

777. Acetyl-CoA:gentamicin-C1a N2'-acetyltransferase
   gentamicin C1a + acetyl-CoA <=> H+ + N2'-acetylgentamicin C1A + CoA  (cytosol)
   Genes: C_linearis_contig3_7744_1